A KEGG organism pathway
Organism: Sulfobacillus acidophilus TPY (Prokaryotes > Bacteria > Clostridia > Sulfobacillus)
Genes are placed on KEGG's reference pathway by orthology. The organism may not use every step.

[Reaction sequence 1 (genes listed for only part of it)]
1) Acetyl-CoA <=> Malonyl-CoA. ATP + Acetyl-CoA + HCO3- <=> ADP + Orthophosphate + Malonyl-CoA (R00742, EC 6.4.1.2). Catalysed by acetyl-CoA carboxylase, biotin carboxylase subunit: accC (TPY_3297); acetyl-CoA carboxylase biotin carboxyl carrier protein: oadA (TPY_2613).
2) Malonyl-CoA => Malonyl-[acyl-carrier protein]. Malonyl-CoA + Acyl-carrier protein <=> CoA + Malonyl-[acyl-carrier protein] (R01626, EC 2.3.1.39). Catalysed by [acyl-carrier-protein] S-malonyltransferase: fabD (TPY_1216), TPY_3096.
3) From the substrate of step 1: Acetyl-CoA => Acetyl-[acyl-carrier protein]. Reaction R01624. No gene is listed for this step.
4) Acetyl-[acyl-carrier protein] + Malonyl-[acyl-carrier protein] => Acetoacetyl-[acp]. Acetyl-[acyl-carrier protein] + Malonyl-[acyl-carrier protein] <=> Acetoacetyl-[acp] + CO2 + Acyl-carrier protein (R04355, EC 2.3.1.179). Catalysed by 3-oxoacyl-[acyl-carrier-protein] synthase II: fabF (TPY_1219), TPY_2087, TPY_3097.
* Alternative to steps 3-4: Acetyl-CoA + Malonyl-[acyl-carrier protein] => Acetoacetyl-[acp]. Acetyl-CoA + Malonyl-[acyl-carrier protein] <=> Acetoacetyl-[acp] + CoA + CO2 (R10707, EC 2.3.1.180). Catalysed by 3-oxoacyl-[acyl-carrier-protein] synthase III: fabH (TPY_1215), TPY_3761.

[Further reactions]
* Acetoacetyl-[acp] <=> (3R)-3-Hydroxybutanoyl-[acyl-carrier protein]. (3R)-3-Hydroxybutanoyl-[acyl-carrier protein] + NADP+ <=> Acetoacetyl-[acp] + NADPH + H+ (R04533, EC 1.1.1.100). Catalysed by 3-oxoacyl-[acyl-carrier protein] reductase: fabG (TPY_1217), TPY_1286, fabG (TPY_1593), fabG (TPY_1836), TPY_2199.
* But-2-enoyl-[acyl-carrier protein] <=> Butyryl-[acp]. Butyryl-[acp] + NAD+ <=> But-2-enoyl-[acyl-carrier protein] + NADH + H+ (R04429, EC 1.3.1.9). Catalysed by enoyl-[acyl-carrier protein] reductase I: fabI (TPY_3552).
* But-2-enoyl-[acyl-carrier protein] <=> Butyryl-[acp]. Butyryl-[acp] + NADP+ <=> But-2-enoyl-[acyl-carrier protein] + NADPH + H+ (R04430, EC 1.3.1.10, 1.3.1.104). Catalysed by enoyl-[acyl-carrier protein] reductase I: fabI; enoyl-[acyl-carrier protein] reductase III: TPY_3095, fabL (TPY_3240).
* Butyryl-[acp] + Malonyl-[acyl-carrier protein] => 3-Oxohexanoyl-[acp]. Butyryl-[acp] + Malonyl-[acyl-carrier protein] <=> 3-Oxohexanoyl-[acp] + CO2 + Acyl-carrier protein (R04952, EC 2.3.1.179). Catalysed by 3-oxoacyl-[acyl-carrier-protein] synthase II: fabF, TPY_2087, TPY_3097.
* 3-Oxohexanoyl-[acp] <=> (3R)-3-Hydroxyhexanoyl-[acyl-carrier protein]. (3R)-3-Hydroxyhexanoyl-[acyl-carrier protein] + NADP+ <=> 3-Oxohexanoyl-[acp] + NADPH + H+ (R04953, EC 1.1.1.100). Catalysed by 3-oxoacyl-[acyl-carrier protein] reductase: fabG, TPY_1286, TPY_2199.
* trans-Hex-2-enoyl-[acp] <=> Hexanoyl-[acp]. Hexanoyl-[acp] + NAD+ <=> trans-Hex-2-enoyl-[acp] + NADH + H+ (R04955, EC 1.3.1.9). Catalysed by enoyl-[acyl-carrier protein] reductase I: fabI.
* trans-Hex-2-enoyl-[acp] <=> Hexanoyl-[acp]. Hexanoyl-[acp] + NADP+ <=> trans-Hex-2-enoyl-[acp] + NADPH + H+ (R04956, EC 1.3.1.10, 1.3.1.104). Catalysed by enoyl-[acyl-carrier protein] reductase I: fabI; enoyl-[acyl-carrier protein] reductase III: TPY_3095, fabL.
* Hexanoyl-[acp] + Malonyl-[acyl-carrier protein] => 3-Oxooctanoyl-[acp]. Hexanoyl-[acp] + Malonyl-[acyl-carrier protein] <=> 3-Oxooctanoyl-[acp] + CO2 + Acyl-carrier protein (R04957, EC 2.3.1.179). Catalysed by 3-oxoacyl-[acyl-carrier-protein] synthase II: fabF, TPY_2087, TPY_3097.
* 3-Oxooctanoyl-[acp] <=> (3R)-3-Hydroxyoctanoyl-[acyl-carrier protein]. (3R)-3-Hydroxyoctanoyl-[acyl-carrier protein] + NADP+ <=> 3-Oxooctanoyl-[acp] + NADPH + H+ (R04536, EC 1.1.1.100). Catalysed by 3-oxoacyl-[acyl-carrier protein] reductase: fabG, TPY_1286, TPY_2199.
* trans-Oct-2-enoyl-[acp] <=> Octanoyl-[acp]. Octanoyl-[acp] + NAD+ <=> trans-Oct-2-enoyl-[acp] + NADH + H+ (R04958, EC 1.3.1.9). Catalysed by enoyl-[acyl-carrier protein] reductase I: fabI.
* trans-Oct-2-enoyl-[acp] <=> Octanoyl-[acp]. Octanoyl-[acp] + NADP+ <=> trans-Oct-2-enoyl-[acp] + NADPH + H+ (R04959, EC 1.3.1.10, 1.3.1.104). Catalysed by enoyl-[acyl-carrier protein] reductase I: fabI; enoyl-[acyl-carrier protein] reductase III: TPY_3095, fabL.
* Octanoyl-[acp] + Malonyl-[acyl-carrier protein] => 3-Oxodecanoyl-[acp]. Octanoyl-[acp] + Malonyl-[acyl-carrier protein] <=> 3-Oxodecanoyl-[acp] + CO2 + Acyl-carrier protein (R04960, EC 2.3.1.179). Catalysed by 3-oxoacyl-[acyl-carrier-protein] synthase II: fabF, TPY_2087, TPY_3097.
* 3-Oxodecanoyl-[acp] <=> (3R)-3-Hydroxydecanoyl-[acyl-carrier protein]. (3R)-3-Hydroxydecanoyl-[acyl-carrier protein] + NADP+ <=> 3-Oxodecanoyl-[acp] + NADPH (R04534, EC 1.1.1.100). Catalysed by 3-oxoacyl-[acyl-carrier protein] reductase: fabG, TPY_1286, TPY_2199.
* trans-Dec-2-enoyl-[acp] <=> Decanoyl-[acp]. Decanoyl-[acp] + NAD+ <=> trans-Dec-2-enoyl-[acp] + NADH + H+ (R04961, EC 1.3.1.9). Catalysed by enoyl-[acyl-carrier protein] reductase I: fabI.
* trans-Dec-2-enoyl-[acp] <=> Decanoyl-[acp]. Decanoyl-[acp] + NADP+ <=> trans-Dec-2-enoyl-[acp] + NADPH + H+ (R04962, EC 1.3.1.10, 1.3.1.104). Catalysed by enoyl-[acyl-carrier protein] reductase I: fabI; enoyl-[acyl-carrier protein] reductase III: TPY_3095, fabL.
* Decanoyl-[acp] + Malonyl-[acyl-carrier protein] => 3-Oxododecanoyl-[acp]. Decanoyl-[acp] + Malonyl-[acyl-carrier protein] <=> 3-Oxododecanoyl-[acp] + CO2 + Acyl-carrier protein (R04963, EC 2.3.1.179). Catalysed by 3-oxoacyl-[acyl-carrier-protein] synthase II: fabF, TPY_2087, TPY_3097.
* 3-Oxododecanoyl-[acp] <=> (3R)-3-Hydroxydodecanoyl-[acyl-carrier protein]. (3R)-3-Hydroxydodecanoyl-[acyl-carrier protein] + NADP+ <=> 3-Oxododecanoyl-[acp] + NADPH + H+ (R04964, EC 1.1.1.100). Catalysed by 3-oxoacyl-[acyl-carrier protein] reductase: fabG, TPY_1286, TPY_2199.
* trans-Dodec-2-enoyl-[acp] <=> Dodecanoyl-[acyl-carrier protein]. Dodecanoyl-[acyl-carrier protein] + NAD+ <=> trans-Dodec-2-enoyl-[acp] + NADH + H+ (R04724, EC 1.3.1.9). Catalysed by enoyl-[acyl-carrier protein] reductase I: fabI.
* trans-Dodec-2-enoyl-[acp] <=> Dodecanoyl-[acyl-carrier protein]. Dodecanoyl-[acyl-carrier protein] + NADP+ <=> trans-Dodec-2-enoyl-[acp] + NADPH + H+ (R04725, EC 1.3.1.10, 1.3.1.104). Catalysed by enoyl-[acyl-carrier protein] reductase I: fabI; enoyl-[acyl-carrier protein] reductase III: TPY_3095, fabL.
* Dodecanoyl-[acyl-carrier protein] + Malonyl-[acyl-carrier protein] => 3-Oxotetradecanoyl-[acp]. Dodecanoyl-[acyl-carrier protein] + Malonyl-[acyl-carrier protein] <=> 3-Oxotetradecanoyl-[acp] + CO2 + Acyl-carrier protein (R04726, EC 2.3.1.179). Catalysed by 3-oxoacyl-[acyl-carrier-protein] synthase II: fabF, TPY_2087, TPY_3097.
* 3-Oxotetradecanoyl-[acp] <=> (3R)-3-Hydroxytetradecanoyl-[acyl-carrier protein]. (3R)-3-Hydroxytetradecanoyl-[acyl-carrier protein] + NADP+ <=> 3-Oxotetradecanoyl-[acp] + NADPH + H+ (R04566, EC 1.1.1.100). Catalysed by 3-oxoacyl-[acyl-carrier protein] reductase: fabG, TPY_1286, TPY_2199.
* trans-Tetradec-2-enoyl-[acp] <=> Tetradecanoyl-[acp]. Tetradecanoyl-[acp] + NAD+ <=> trans-Tetradec-2-enoyl-[acp] + NADH + H+ (R04966, EC 1.3.1.9). Catalysed by enoyl-[acyl-carrier protein] reductase I: fabI.
* trans-Tetradec-2-enoyl-[acp] <=> Tetradecanoyl-[acp]. Tetradecanoyl-[acp] + NADP+ <=> trans-Tetradec-2-enoyl-[acp] + NADPH + H+ (R04967, EC 1.3.1.10, 1.3.1.104). Catalysed by enoyl-[acyl-carrier protein] reductase I: fabI; enoyl-[acyl-carrier protein] reductase III: TPY_3095, fabL.
* Tetradecanoyl-[acp] + Malonyl-[acyl-carrier protein] => 3-Oxohexadecanoyl-[acp]. Tetradecanoyl-[acp] + Malonyl-[acyl-carrier protein] <=> 3-Oxohexadecanoyl-[acp] + CO2 + Acyl-carrier protein (R04968, EC 2.3.1.179). Catalysed by 3-oxoacyl-[acyl-carrier-protein] synthase II: fabF, TPY_2087, TPY_3097.
* 3-Oxohexadecanoyl-[acp] <=> (3R)-3-Hydroxypalmitoyl-[acyl-carrier protein]. (3R)-3-Hydroxypalmitoyl-[acyl-carrier protein] + NADP+ <=> 3-Oxohexadecanoyl-[acp] + NADPH + H+ (R04543, EC 1.1.1.100). Catalysed by 3-oxoacyl-[acyl-carrier protein] reductase: fabG, TPY_1286, TPY_2199.
* trans-Hexadec-2-enoyl-[acp] <=> Hexadecanoyl-[acp]. Hexadecanoyl-[acp] + NAD+ <=> trans-Hexadec-2-enoyl-[acp] + NADH + H+ (R04969, EC 1.3.1.9). Catalysed by enoyl-[acyl-carrier protein] reductase I: fabI.
* trans-Hexadec-2-enoyl-[acp] <=> Hexadecanoyl-[acp]. Hexadecanoyl-[acp] + NADP+ <=> trans-Hexadec-2-enoyl-[acp] + NADPH + H+ (R04970, EC 1.3.1.10, 1.3.1.104). Catalysed by enoyl-[acyl-carrier protein] reductase I: fabI; enoyl-[acyl-carrier protein] reductase III: TPY_3095, fabL.
* Hexadecanoic acid => Palmitoyl-CoA. ATP + Hexadecanoic acid + CoA <=> AMP + Palmitoyl-CoA + Diphosphate (R01280, EC 6.2.1.3). Catalysed by long-chain-fatty-acid---CoA ligase: caiC (TPY_1265), fadD (TPY_1834), fadD (TPY_3609).
* Acyl-[acyl-carrier protein] + Malonyl-[acyl-carrier protein] => 3-Oxoacyl-[acyl-carrier protein]. Acyl-[acyl-carrier protein] + Malonyl-[acyl-carrier protein] <=> 3-Oxoacyl-[acyl-carrier protein] + CO2 + Acyl-carrier protein (R02768, EC 2.3.1.179). Catalysed by 3-oxoacyl-[acyl-carrier-protein] synthase II: fabF, TPY_2087, TPY_3097.
* 3-Oxoacyl-[acyl-carrier protein] <=> (3R)-3-Hydroxyacyl-[acyl-carrier protein]. (3R)-3-Hydroxyacyl-[acyl-carrier protein] + NADP+ <=> 3-Oxoacyl-[acyl-carrier protein] + NADPH + H+ (R02767, EC 1.1.1.100). Catalysed by 3-oxoacyl-[acyl-carrier protein] reductase: fabG, TPY_1286, TPY_2199.
* trans-2,3-Dehydroacyl-[acyl-carrier protein] <=> Acyl-[acyl-carrier protein]. Acyl-[acyl-carrier protein] + NAD+ <=> trans-2,3-Dehydroacyl-[acyl-carrier protein] + NADH + H+ (R01403, EC 1.3.1.9). Catalysed by enoyl-[acyl-carrier protein] reductase I: fabI.
* trans-2,3-Dehydroacyl-[acyl-carrier protein] <=> Acyl-[acyl-carrier protein]. Acyl-[acyl-carrier protein] + NADP+ <=> trans-2,3-Dehydroacyl-[acyl-carrier protein] + NADPH + H+ (R01404, EC 1.3.1.10, 1.3.1.104). Catalysed by enoyl-[acyl-carrier protein] reductase I: fabI; enoyl-[acyl-carrier protein] reductase III: TPY_3095, fabL.
* Hexadecanoyl-[acp] + Malonyl-[acyl-carrier protein] => 3-Oxostearoyl-[acp]. Hexadecanoyl-[acp] + Malonyl-[acyl-carrier protein] <=> 3-Oxostearoyl-[acp] + Acyl-carrier protein + CO2 (R07762, EC 2.3.1.179). Catalysed by 3-oxoacyl-[acyl-carrier-protein] synthase II: fabF, TPY_2087, TPY_3097.
* 3-Oxostearoyl-[acp] <=> (3R)-3-Hydroxyoctadecanoyl-[acyl-carrier protein]. 3-Oxostearoyl-[acp] + NADPH + H+ <=> (3R)-3-Hydroxyoctadecanoyl-[acyl-carrier protein] + NADP+ (R07763, EC 1.1.1.100). Catalysed by 3-oxoacyl-[acyl-carrier protein] reductase: fabG, TPY_1286, TPY_2199.
* (2E)-Octadecenoyl-[acp] <=> Octadecanoyl-[acyl-carrier protein]. (2E)-Octadecenoyl-[acp] + NADH + H+ <=> Octadecanoyl-[acyl-carrier protein] + NAD+ (R07765, EC 1.3.1.9). Catalysed by enoyl-[acyl-carrier protein] reductase I: fabI.
* Octadecanoyl-[acyl-carrier protein] => Oleoyl-[acyl-carrier protein]. Octadecanoyl-[acyl-carrier protein] + 2 Reduced ferredoxin + Oxygen + 2 H+ <=> Oleoyl-[acyl-carrier protein] + 2 Oxidized ferredoxin + 2 H2O (R03370, EC 1.14.19.2). Catalysed by acyl-[acyl-carrier protein] desaturase: TPY_2839.
* Hexadecanoyl-[acp] => Hexadecenoyl-[acyl-carrier protein]. Hexadecanoyl-[acp] + 2 Reduced ferredoxin + Oxygen + 2 H+ <=> Hexadecenoyl-[acyl-carrier protein] + 2 Oxidized ferredoxin + 2 H2O (R08161, EC 1.14.19.2). Catalysed by acyl-[acyl-carrier protein] desaturase: TPY_2839.
* Long-chain fatty acid => Long-chain acyl-CoA. ATP + Long-chain fatty acid + CoA <=> AMP + Diphosphate + Long-chain acyl-CoA (R00390, EC 6.2.1.3). Catalysed by long-chain-fatty-acid---CoA ligase: caiC, fadD.

The pathway described above: Fatty acid biosynthesis - Sulfobacillus acidophilus TPY
KEGG pathway say00061
Class: Metabolism > Lipid metabolism

[Modules complete in this genome]
* beta-Oxidation, acyl-CoA synthesis (M00086)
